EMBL GEMs Melissococcus plutonius S1: Transport, Inner Membrane
Organism: Melissococcus plutonius S1
34 reactions and 9 genes.
The model file names no subsystems; reactions are grouped by the subsystem or pathway that their identifiers have in BiGG, VMH, KEGG or MetaCyc, so a group may be only a fragment of its pathway.

1. 2-Acyl-sn-glycero-3-phosphatidate (n-C12:0) transporter via facilitated diffusion (periplasm) (2AGPA120tipp)
   2-dodecanoyl-sn-glycerol 3-phosphate [periplasm] -> 2-dodecanoyl-sn-glycerol 3-phosphate [cytosol]

2. 2-Acyl-sn-glycero-3-phosphatidate (n-C14:0) transporter via facilitated diffusion (periplasm) (2AGPA140tipp)
   2-tetradecanoyl-sn-glycerol 3-phosphate [periplasm] -> 2-tetradecanoyl-sn-glycerol 3-phosphate [cytosol]

3. 2-Acyl-sn-glycero-3-phosphatidate (n-C16:1) transporter via facilitated diffusion (periplasm) (2AGPA161tipp)
   2-hexadec-9-enoyl-sn-glycerol 3-phosphate [periplasm] -> 2-hexadec-9-enoyl-sn-glycerol 3-phosphate [cytosol]

4. 2-Acyl-sn-glycero-3-phosphatidate (n-C18:0) transporter via facilitated diffusion (periplasm) (2AGPA180tipp)
   2-octadecanoyl-sn-glycerol 3-phosphate [periplasm] -> 2-octadecanoyl-sn-glycerol 3-phosphate [cytosol]

5. 2-Acyl-sn-glycero-3-phosphatidate (n-C18:1) transporter via facilitated diffusion (periplasm) (2AGPA181tipp)
   2-octadec-11-enoyl-sn-glycerol 3-phosphate [periplasm] -> 2-octadec-11-enoyl-sn-glycerol 3-phosphate [cytosol]

6. 2-Acyl-sn-glycero-3-phosphoethanolamine (n-C12:0) transporter via facilitated diffusion (periplasm) (2AGPE120tipp)
   2-Acyl-sn-glycero-3-phosphoethanolamine (n-C12:0) [periplasm] -> 2-Acyl-sn-glycero-3-phosphoethanolamine (n-C12:0) [cytosol]

7. 2-Acyl-sn-glycero-3-phosphoethanolamine (n-C14:0) transporter via facilitated diffusion (periplasm) (2AGPE140tipp)
   2-Acyl-sn-glycero-3-phosphoethanolamine (n-C14:0) [periplasm] -> 2-Acyl-sn-glycero-3-phosphoethanolamine (n-C14:0) [cytosol]

8. 2-Acyl-sn-glycero-3-phosphoethanolamine (n-C16:0) transporter via facilitated diffusion (periplasm) (2AGPE160tipp)
   2-Acyl-sn-glycero-3-phosphoethanolamine (n-C16:0) [periplasm] -> 2-Acyl-sn-glycero-3-phosphoethanolamine (n-C16:0) [cytosol]

9. 2-Acyl-sn-glycero-3-phosphoethanolamine (n-C16:1) transporter via facilitated diffusion (periplasm) (2AGPE161tipp)
   2-Acyl-sn-glycero-3-phosphoethanolamine (n-C16:1) [periplasm] -> 2-Acyl-sn-glycero-3-phosphoethanolamine (n-C16:1) [cytosol]

10. 2-Acyl-sn-glycero-3-phosphoethanolamine (n-C18:1) transporter via facilitated diffusion (periplasm) (2AGPE181tipp)
   2-Acyl-sn-glycero-3-phosphoethanolamine (n-C18:1) [periplasm] -> 2-Acyl-sn-glycero-3-phosphoethanolamine (n-C18:1) [cytosol]

11. 3OXOADPt LPAREN pp RPAREN (3OXOADPt_pp)
   H+ [periplasm] + 3-Oxoadipate [periplasm] <-> H+ [cytosol] + 3-Oxoadipate [cytosol]

12. N-acetylmuramate transport via PEP:Pyr PTS (periplasm) (ACMUMptspp)
   Phosphoenolpyruvate [cytosol] + N-Acetylmuramate [periplasm] -> N-acetylmuramate 6-phosphate [cytosol] + Pyruvate [cytosol]

13. Adenine transport via proton symport (reversible) (periplasm) (ADEt2rpp)
   Adenine [periplasm] + H+ [periplasm] <-> Adenine [cytosol] + H+ [cytosol]
   Genes: WP_099046198.1

14. D-arabinose transport via proton antiport (periplasm) (DARBt3ipp)
   H+ [periplasm] + D Arabinose [cytosol] -> H+ [cytosol] + D Arabinose [periplasm]
   Genes: ccpA

15. 4-aminobutyrate/glutamate antiport (periplasm) (GLUABUTt7pp)
   4-Aminobutanoate [cytosol] + L-Glutamate [periplasm] <-> L-Glutamate [cytosol] + 4-Aminobutanoate [periplasm]
   Genes: WP_013773382.1

16. H2O transport via diffusion (periplasm) (H2Otpp)
   H2O [periplasm] <-> H2O [cytosol]
   Genes: none (spontaneous)

17. L-histidine transport via ABC system (periplasm) (HISabcpp), EC 3.6.3.21
   ATP [cytosol] + H2O [cytosol] + L-Histidine [periplasm] -> ADP [cytosol] + H+ [cytosol] + L-Histidine [cytosol] + Phosphate [cytosol]

18. Lactose transport via proton symport (periplasm) (LCTStpp)
   H+ [periplasm] + Lactose [periplasm] <-> H+ [cytosol] + Lactose [cytosol]
   Genes: WP_048590060.1

19. L-Lyxose transport via proton symport (periplasm) (LYXt2pp)
   H+ [periplasm] + L-Lyxose [periplasm] -> H+ [cytosol] + L-Lyxose [cytosol]

20. Phosphatidate transport via ABC system (n-C12:0, periplasm) (PA120abcpp)
   ATP [cytosol] + H2O [cytosol] + 1,2-didodecanoyl-sn-glycerol 3-phosphate [cytosol] -> ADP [cytosol] + H+ [cytosol] + Phosphate [cytosol] + 1,2-didodecanoyl-sn-glycerol 3-phosphate [periplasm]
   Genes: WP_013773123.1 or DAT869_RS05925

21. Phosphatidate transport via ABC system (n-C14:0, periplasm) (PA140abcpp)
   ATP [cytosol] + H2O [cytosol] + 1,2-ditetradecanoyl-sn-glycerol 3-phosphate [cytosol] -> ADP [cytosol] + H+ [cytosol] + Phosphate [cytosol] + 1,2-ditetradecanoyl-sn-glycerol 3-phosphate [periplasm]
   Genes: WP_013773123.1 or DAT869_RS05925

22. Phosphatidate transport via ABC system (n-C16:0, periplasm) (PA160abcpp)
   ATP [cytosol] + H2O [cytosol] + 1,2-dihexadecanoyl-sn-glycerol 3-phosphate [cytosol] -> ADP [cytosol] + H+ [cytosol] + Phosphate [cytosol] + 1,2-dihexadecanoyl-sn-glycerol 3-phosphate [periplasm]
   Genes: WP_013773123.1 or DAT869_RS05925

23. Phosphatidate transport via ABC system (n-C16:1, periplasm) (PA161abcpp)
   ATP [cytosol] + H2O [cytosol] + 1,2-dihexadec-9-enoyl-sn-glycerol 3-phosphate [cytosol] -> ADP [cytosol] + H+ [cytosol] + Phosphate [cytosol] + 1,2-dihexadec-9-enoyl-sn-glycerol 3-phosphate [periplasm]
   Genes: WP_013773123.1 or DAT869_RS05925

24. Phosphatidate transport via ABC system (n-C18:0, periplasm) (PA180abcpp)
   ATP [cytosol] + H2O [cytosol] + 1,2-dioctadecanoyl-sn-glycerol 3-phosphate [cytosol] -> ADP [cytosol] + H+ [cytosol] + Phosphate [cytosol] + 1,2-dioctadecanoyl-sn-glycerol 3-phosphate [periplasm]
   Genes: WP_013773123.1 or DAT869_RS05925

25. Phosphatidate transport via ABC system (n-C18:1, periplasm) (PA181abcpp)
   ATP [cytosol] + H2O [cytosol] + 1,2-dioctadec-11-enoyl-sn-glycerol 3-phosphate [cytosol] -> ADP [cytosol] + H+ [cytosol] + Phosphate [cytosol] + 1,2-dioctadec-11-enoyl-sn-glycerol 3-phosphate [periplasm]
   Genes: WP_013773123.1 or DAT869_RS05925

26. Phosphatidylethanolamine transport via ABC system (n-C12:0, periplasm) (PE120abcpp)
   ATP [cytosol] + H2O [cytosol] + Phosphatidylethanolamine (didodecanoyl, n-C12:0) [cytosol] -> ADP [cytosol] + H+ [cytosol] + Phosphate [cytosol] + Phosphatidylethanolamine (didodecanoyl, n-C12:0) [periplasm]
   Genes: WP_013773123.1 or DAT869_RS05925

27. Phosphatidylethanolamine transport via ABC system (n-C14:0, periplasm) (PE140abcpp)
   ATP [cytosol] + H2O [cytosol] + Phosphatidylethanolamine (ditetradecanoyl, n-C14:0) [cytosol] -> ADP [cytosol] + H+ [cytosol] + Phosphate [cytosol] + Phosphatidylethanolamine (ditetradecanoyl, n-C14:0) [periplasm]
   Genes: WP_013773123.1 or DAT869_RS05925

28. Phosphatidylethanolamine transport via ABC system (n-C16:0, periplasm) (PE160abcpp)
   ATP [cytosol] + H2O [cytosol] + Phosphatidylethanolamine (dihexadecanoyl, n-C16:0) [cytosol] -> ADP [cytosol] + H+ [cytosol] + Phosphate [cytosol] + Phosphatidylethanolamine (dihexadecanoyl, n-C16:0) [periplasm]
   Genes: WP_013773123.1 or DAT869_RS05925

29. Phosphatidylethanolamine transport via ABC system (n-C16:1, periplasm) (PE161abcpp)
   ATP [cytosol] + H2O [cytosol] + Phosphatidylethanolamine (dihexadec-9enoyl, n-C16:1) [cytosol] -> ADP [cytosol] + H+ [cytosol] + Phosphate [cytosol] + Phosphatidylethanolamine (dihexadec-9enoyl, n-C16:1) [periplasm]
   Genes: WP_013773123.1 or DAT869_RS05925

30. Phosphatidylethanolamine transport via ABC system (n-C18:1, periplasm) (PE181abcpp)
   ATP [cytosol] + H2O [cytosol] + Phosphatidylethanolamine (dioctadec-11-enoyl, n-C18:1) [cytosol] -> ADP [cytosol] + H+ [cytosol] + Phosphate [cytosol] + Phosphatidylethanolamine (dioctadec-11-enoyl, n-C18:1) [periplasm]
   Genes: WP_013773123.1 or DAT869_RS05925

31. Putrescine transport via ABC system (periplasm) (PTRCabcpp), EC 3.6.3.31
   ATP [cytosol] + H2O [cytosol] + Putrescine [periplasm] -> ADP [cytosol] + H+ [cytosol] + Phosphate [cytosol] + Putrescine [cytosol]
   Genes: WP_048589756.1

32. Spermidine transport out via proton antiport (periplasm) (SPMDt3pp)
   Spermidine [cytosol] + H+ [periplasm] -> H+ [cytosol] + Spermidine [periplasm]
   Genes: WP_013774173.1

33. Melibiose transport in via symport (periplasm) (MELIBt2pp)
   H+ [periplasm] + Melibiose [periplasm] -> H+ [cytosol] + Melibiose [cytosol]
   Genes: WP_048589983.1

34. Melibiose transport in via antiport (periplasm) (MELIBt3ipp)
   Melibiose [cytosol] + H+ [periplasm] -> H+ [cytosol] + Melibiose [periplasm]

Genes: WP_099046198.1, ccpA, WP_013773382.1, WP_048590060.1, WP_048589983.1, WP_013773123.1, DAT869_RS05925, WP_048589756.1, WP_013774173.1